Nitrate reduction (assimilation) in Brevirhabdus pacifica

Class: Nitrogen metabolism. Proteins placed by automatic annotation (unreviewed entries).

Other members. Genes: BV394_05090 (A0A1U7DH12)
